Menaquinone biosynthesis in Halanaeroarchaeum sulfurireducens HSR2

Genome GCF_001011115.1 (Euryarchaeota); 7 of 12 orthologous groups present.

- MenF, Isochorismate synthase (COG1169; EC 5.4.4.2): HLASF_RS06310 (WP_050048510.1, 455 aa)
- MenD, 2-succinyl-5-enolpyruvyl-6-hydroxy-3-cyclohexene-1-carboxylate synthase (COG1165; EC 2.2.1.9): HLASF_RS06315 (WP_050048511.1, 585 aa)
- MenH, 2-succinyl-6-hydroxy-2,4-cyclohexadiene-1-carboxylate synthase (COG0596; EC 4.2.99.20): HLASF_RS06910 (WP_050048623.1, 257 aa)
- MenE/FadK, O-succinylbenzoic acid-CoA ligase (COG0318; EC 6.2.1.26): HLASF_RS06335 (WP_050048515.1, 489 aa)
- MenB, 1,4-dihydroxy-2-naphthoyl-CoA synthase (COG0447; EC 4.1.3.36): HLASF_RS06320 (WP_050048512.1, 294 aa)
- FadM, 1,4-dihydroxy-2-naphthoyl-CoA hydrolase (COG0824; EC 3.1.2.28): HLASF_RS07130 (WP_050048662.1, 167 aa)
- MenA, 1,4-dihydroxy-2-naphthoate polyprenyltransferase (COG1575; EC 2.5.1.74): HLASF_RS06325 (WP_235272127.1, 297 aa)
Not found in this genome: MenC (COG1441), MqnA (COG1427), Add (COG1816), MtnN (COG0775), MqnD (COG2107)
